# Caffeine metabolism - Fulmarus glacialis (Northern fulmar)
KEGG pathway fga00232
Organism: Fulmarus glacialis (Northern fulmar) (Eukaryotes > Animals > Birds > other Neoaves)
The steps and any description are KEGG's general ones. This genome's genes are matched to them by orthology.
Class: Metabolism > Biosynthesis of other secondary metabolites

## Reactions
  1-Methylxanthine => 1-Methyluric acid. 1-Methylxanthine + H2O + Oxygen <=> 1-Methyluric acid + Hydrogen peroxide (R07942, EC 1.17.3.2). Catalysed by xanthine dehydrogenase/oxidase: XDH (104078855).
  1,3,7-Trimethyluric acid => 3,6,8-Trimethylallantoin. 1,3,7-Trimethyluric acid + Oxygen + 2 H2O <=> 3,6,8-Trimethylallantoin + CO2 + Hydrogen peroxide (R07981, EC 1.7.3.3). Catalysed by urate oxidase: 104083146.
  1,7-Dimethylxanthine <=> 5-Acetylamino-6-formylamino-3-methyluracil (R07940, EC 2.3.1.5). Catalysed by arylamine N-acetyltransferase: 104069109, 104070059, 104072378.
  1,7-Dimethylxanthine => 1,7-Dimethyluric acid. 1,7-Dimethylxanthine + Oxygen + H2O <=> 1,7-Dimethyluric acid + Hydrogen peroxide (R07977, EC 1.17.3.2). Catalysed by xanthine dehydrogenase/oxidase: XDH.
  Theobromine => 3,7-Dimethyluric acid. Theobromine + H2O + Oxygen <=> 3,7-Dimethyluric acid + Hydrogen peroxide (R07978, EC 1.17.3.2). Catalysed by xanthine dehydrogenase/oxidase: XDH.
  7-Methylxanthine => 7-Methyluric acid. 7-Methylxanthine + Oxygen + H2O <=> 7-Methyluric acid + Hydrogen peroxide (R07979, EC 1.17.3.2). Catalysed by xanthine dehydrogenase/oxidase: XDH.
